Organism: Rattus norvegicus (translated from human by orthology)
Evidence: text mining, prediction, high-throughput screens or automatic expansion of pathway diagrams; not curated as such by hand

Text-mined or predicted regulation:
- E2f4 regulates transcription of [this gene product] [HTRIdb, PAZAR, DoRothEA confidence D; PMID 17531812]
- Transcription factors without a cited paper, each regulates transcription of [this gene product]: A0A8I5ZMQ8, Egr1, Gata2, Tal1 [ENCODE-distal, PAZAR, DoRothEA confidence D]; Bhlhe40, Clock, Irf2, Mnt, Sox6 [ReMap, DoRothEA confidence D]; Cebpb, E2f6, Ep300, Max, Rad21 [ENCODE-distal]; Esr1, Ets1, Fos, Foxa1, Hnf4a, Tfap2c [PAZAR, DoRothEA confidence D]; Taf1 [ENCODE-proximal]

Target: A0A0G2K9L0
Identifier: A0A0G2K9L0